# RNA processing > RNA surveillance > exosome complex > associated co-factor activities > SUPERKILLER (SKI) regulation complex > component SKI8/VIP3

Organism: Chara braunii
Source: MapMan bin assignment (PLAZA 5.0)

Genes assigned to this bin (1):
- CBR_g54314

Identifier: 16.4.1.2.6.3
Parent bin: RNA processing > RNA surveillance > exosome complex > associated co-factor activities > SUPERKILLER (SKI) regulation complex
